LPS lipid A biosynthesis in Longicatena caecimuris

Class: Bacterial outer membrane biogenesis. Proteins placed by automatic annotation (unreviewed entries).

Member: UDP-N-acetylglucosamine diphosphorylase (EC 2.7.7.23); glucosamine-1-phosphate N-acetyltransferase (EC 2.3.1.157). Genes: glmU (EDD61_10481, A0A4R3TJK0)
  N-acetyl-alpha-D-glucosamine 1-phosphate + UTP + H(+) = UDP-N-acetyl-alpha-D-glucosamine + diphosphate [RHEA:13509]
  alpha-D-glucosamine 1-phosphate + acetyl-CoA = N-acetyl-alpha-D-glucosamine 1-phosphate + CoA + H(+) [RHEA:13725]
